pyridoxal 5'-phosphate biosynthesis II

Organism: Zea mays Oh43
Source: MaizeGDB_E2P2_Oh43 E2P2 pathway table (computationally predicted pathway/genome database)

Identifier: PWY-6466
Synonyms: vitamin B6 biosynthesis
Pathway class: Vitamin B6 Biosynthesis
Linked pathways: pyridoxal 5'-phosphate -> 4-amino-2-methyl-5-diphosphomethylpyrimidine biosynthesis II; D-glyceraldehyde 3-phosphate -> Glycolysis; D-ribose 5-phosphate -> pentose phosphate pathway (non-oxidative branch); L-glutamine -> L-glutamine biosynthesis I
Evidence in the reference record: experimental
References: PMID 20919991, 15771487, 16157873, 19523954, 14764090, 12271461, 12649274, 9791124

Summary (from the reference record of this pathway):
Pyridoxal-5'-phosphate (PLP, vitamin B6) is an essential cofactor in all living systems [PMID 7748903]. It plays an important role in amino acid and carbohydrate metabolism and has also been implicated in singlet oxygen resistance [PMID 11701851]. Some anaerobic bacteria, such as E. coli, synthsize pyridoxal 5'-phosphate from D-erythrose-4-phosphate and 1-deoxy-D-xylulose 5-phosphate in a multistep pathway, as described in pyridoxal 5'-phosphate biosynthesis I in MetaCyc. However, most bacteria, as well as archaebacteria, fungi, and plants synthesize PLP in a single complex reaction, as described in here. The reaction is catalyzed by the pyridoxal 5'-phosphate synthase complex, a dimeric complex that includes two different subunits [PMID 16030023]. The glutamine hydrolase subunit (encoded by pdxT) catalyzes the hydrolysis of L-glutamine, producing L-glutamate and ammonia [PMID 14585832]. The ammonia is not released from the enzyme - instead, it is channeled to the active site of the synthase subunit (pdxS) by a 100Å tunnel. The synthase subunit (Pdx1, pdxS) condenses the ammonium with D-ribose-5-phosphate and D-glyceraldehyde-3-phosphate in a complex series of reactions and produces pyridoxal 5'-phosphate [PMID 18271580]. The purified proteins have been used in vitro in a reconstituted system [PMID 15771487], and a detailed model for the enzyme's mechanism has been suggested [PMID 17189272, 18271580, 18260082, 18516049].

Steps:
1. aldehydo-D-ribose 5-phosphate + D-glyceraldehyde 3-phosphate + L-glutamine => H+ + pyridoxal 5'-phosphate + L-glutamate + phosphate + 3 H2O (EC 4.3.3.6; RXN-11322)
   enzyme: pyridoxal 5'-phosphate synthase (glutamine hydrolyzing), encoded by Zm00039ab119020, Zm00039ab184590, Zm00039ab213780, Zm00039ab237980, Zm00039ab273010, Zm00039ab304400

Genes (6): Zm00039ab119020, Zm00039ab184590, Zm00039ab213780, Zm00039ab237980, Zm00039ab273010, Zm00039ab304400
